A KEGG organism pathway
Organism: Limimaricola variabilis (Prokaryotes > Bacteria > Alphaproteobacteria > Limimaricola)
The steps and any description are KEGG's general ones. This genome's genes are matched to them by orthology.

## Reaction sequence 1
Step 1: Propanoyl-CoA => (S)-Methylmalonyl-CoA. ATP + Propanoyl-CoA + HCO3- <=> ADP + Orthophosphate + (S)-Methylmalonyl-CoA (R01859, EC 6.4.1.3). Catalysed by propionyl-CoA carboxylase alpha subunit: T8T21_15060; propionyl-CoA carboxylase beta subunit: T8T21_15055.
Step 2: (S)-Methylmalonyl-CoA <=> (R)-Methylmalonyl-CoA. (R)-Methylmalonyl-CoA <=> (S)-Methylmalonyl-CoA (R02765, EC 5.1.99.1). Catalysed by methylmalonyl-CoA/ethylmalonyl-CoA epimerase: mce (T8T21_13660).
Step 3: (R)-Methylmalonyl-CoA <=> Succinyl-CoA (R00833, EC 5.4.99.2). Catalysed by methylmalonyl-CoA mutase: scpA (T8T21_15065).

## Reaction sequence 2 (genes listed for only part of it)
Step 1: L-Leucine <=> 4-Methyl-2-oxopentanoate. L-Leucine + 2-Oxoglutarate <=> 4-Methyl-2-oxopentanoate + L-Glutamate (R01090, EC 2.6.1.42). Catalysed by branched-chain amino acid aminotransferase: T8T21_10705.
Step 2: 4-Methyl-2-oxopentanoate + Enzyme N6-(lipoyl)lysine => [Dihydrolipoyllysine-residue (2-methylpropanoyl)transferase] S-(3-methylbutanoyl)dihydrolipoyllysine. Reaction R07601 then R07602. No gene is listed for this step.
Step 3: [Dihydrolipoyllysine-residue (2-methylpropanoyl)transferase] S-(3-methylbutanoyl)dihydrolipoyllysine => 3-Methylbutanoyl-CoA + Enzyme N6-(dihydrolipoyl)lysine. Reaction R04097. No gene is listed for this step.
Step 4: Enzyme N6-(dihydrolipoyl)lysine => Enzyme N6-(lipoyl)lysine. Enzyme N6-(dihydrolipoyl)lysine + NAD+ <=> Enzyme N6-(lipoyl)lysine + NADH + H+ (R07618, EC 1.8.1.4). Catalysed by dihydrolipoyl dehydrogenase: lpdA (T8T21_09500), lpdA (T8T21_01065).
Step 5: From the product of step 3: 3-Methylbutanoyl-CoA => 3-Methylcrotonyl-CoA. 3-Methylbutanoyl-CoA + FAD <=> 3-Methylcrotonyl-CoA + FADH2 (R04095, EC 1.3.8.4, 1.3.8.7). Catalysed by acyl-CoA dehydrogenase: T8T21_17995, T8T21_01595, T8T21_02565; isovaleryl-CoA dehydrogenase: T8T21_14300.
Step 6: 3-Methylcrotonyl-CoA => 3-Methylglutaconyl-CoA. ATP + 3-Methylcrotonyl-CoA + HCO3- <=> ADP + Orthophosphate + 3-Methylglutaconyl-CoA (R04138, EC 6.4.1.4). Catalysed by 3-methylcrotonyl-CoA carboxylase alpha subunit: T8T21_14315; 3-methylcrotonyl-CoA carboxylase beta subunit: T8T21_14305.
Step 7: 3-Methylglutaconyl-CoA <=> (S)-3-Hydroxy-3-methylglutaryl-CoA. (S)-3-Hydroxy-3-methylglutaryl-CoA <=> 3-Methylglutaconyl-CoA + H2O (R02085, EC 4.2.1.18). Catalysed by methylglutaconyl-CoA hydratase: T8T21_14325.
Step 8: (S)-3-Hydroxy-3-methylglutaryl-CoA => Acetoacetate. (S)-3-Hydroxy-3-methylglutaryl-CoA <=> Acetyl-CoA + Acetoacetate (R01360, EC 4.1.3.4). Catalysed by hydroxymethylglutaryl-CoA lyase: T8T21_14320.

## Further reactions
  (S)-2-Methylbutanoyl-CoA => 2-Methylbut-2-enoyl-CoA. (S)-2-Methylbutanoyl-CoA + Acceptor <=> 2-Methylbut-2-enoyl-CoA + Reduced acceptor (R03172, EC 1.3.8.7). Catalysed by acyl-CoA dehydrogenase: T8T21_17995, T8T21_01595, T8T21_02565.
  2-Methylbut-2-enoyl-CoA => (2S,3S)-3-Hydroxy-2-methylbutanoyl-CoA. (2S,3S)-3-Hydroxy-2-methylbutanoyl-CoA <=> 2-Methylbut-2-enoyl-CoA + H2O (R04204, EC 4.2.1.17). Catalysed by 3-hydroxyacyl-CoA dehydrogenase / enoyl-CoA hydratase / 3-hydroxybutyryl-CoA epimerase: T8T21_00090.
  (2S,3S)-3-Hydroxy-2-methylbutanoyl-CoA <=> 2-Methylacetoacetyl-CoA. (2S,3S)-3-Hydroxy-2-methylbutanoyl-CoA + NAD+ <=> 2-Methylacetoacetyl-CoA + NADH + H+ (R04203, EC 1.1.1.35). Catalysed by 3-hydroxyacyl-CoA dehydrogenase / enoyl-CoA hydratase / 3-hydroxybutyryl-CoA epimerase: T8T21_00090.
  Acetyl-CoA <=> Acetoacetyl-CoA. 2 Acetyl-CoA <=> CoA + Acetoacetyl-CoA (R00238, EC 2.3.1.9). Catalysed by acetyl-CoA C-acetyltransferase: T8T21_12950, T8T21_19315, T8T21_00100, T8T21_01725.
  2-Methylpropanoyl-CoA => 2-Methylprop-2-enoyl-CoA. 2-Methylpropanoyl-CoA + Acceptor <=> 2-Methylprop-2-enoyl-CoA + Reduced acceptor (R02661, EC 1.3.8.7). Catalysed by acyl-CoA dehydrogenase: T8T21_17995, T8T21_01595, T8T21_02565.
  2-Methylprop-2-enoyl-CoA => (S)-3-Hydroxyisobutyryl-CoA. 2-Methylprop-2-enoyl-CoA + H2O <=> (S)-3-Hydroxyisobutyryl-CoA (R04224, EC 4.2.1.17). Catalysed by 3-hydroxyacyl-CoA dehydrogenase / enoyl-CoA hydratase / 3-hydroxybutyryl-CoA epimerase: T8T21_00090.
  (S)-Methylmalonate semialdehyde => Methylmalonate. (S)-Methylmalonate semialdehyde + NAD+ + H2O <=> Methylmalonate + NADH + H+ (R03869, EC 1.2.1.3). Catalysed by aldehyde dehydrogenase (NAD+): T8T21_12220, T8T21_14180, T8T21_02615.
  Methylmalonate => (R)-Methylmalonyl-CoA. Methylmalonate + CoA + ATP <=> (R)-Methylmalonyl-CoA + AMP + Diphosphate (R03383, EC 6.2.1.-). Catalysed by malonyl-CoA/methylmalonyl-CoA synthetase: T8T21_14900.
  3-Methylcrotonyl-CoA <=> 3-Hydroxyisovaleryl-CoA. 3-Hydroxyisovaleryl-CoA <=> 3-Methylcrotonyl-CoA + H2O (R04137, EC 4.2.1.17). Catalysed by 3-hydroxyacyl-CoA dehydrogenase / enoyl-CoA hydratase / 3-hydroxybutyryl-CoA epimerase: T8T21_00090.
  Acetoacetate <=> Acetoacetyl-CoA. Succinyl-CoA + Acetoacetate <=> Succinate + Acetoacetyl-CoA (R00410, EC 2.8.3.5). Catalysed by 3-oxoacid CoA-transferase subunit A: T8T21_07075; 3-oxoacid CoA-transferase subunit B: T8T21_07080.
  L-Valine <=> 3-Methyl-2-oxobutanoic acid. L-Valine + 2-Oxoglutarate <=> 3-Methyl-2-oxobutanoic acid + L-Glutamate (R01214, EC 2.6.1.42). Catalysed by branched-chain amino acid aminotransferase: T8T21_10705.
  2-Methyl-3-oxopropanoate => Propanoyl-CoA. 2-Methyl-3-oxopropanoate + CoA + NAD+ <=> Propanoyl-CoA + CO2 + NADH + H+ (R00922, EC 1.2.1.27). Catalysed by malonate-semialdehyde dehydrogenase (acetylating) / methylmalonate-semialdehyde dehydrogenase: T8T21_01095.
  L-Isoleucine <=> (S)-3-Methyl-2-oxopentanoic acid. L-Isoleucine + 2-Oxoglutarate <=> (S)-3-Methyl-2-oxopentanoic acid + L-Glutamate (R02199, EC 2.6.1.42). Catalysed by branched-chain amino acid aminotransferase: T8T21_10705.
  L-3-Aminoisobutanoate <=> (S)-Methylmalonate semialdehyde. L-Alanine + (S)-Methylmalonate semialdehyde <=> Pyruvate + L-3-Aminoisobutanoate (R04187, EC 2.6.1.18). Catalysed by beta-alanine--pyruvate transaminase: T8T21_15025, T8T21_15470.

Name of this pathway: Valine, leucine and isoleucine degradation - Limimaricola variabilis
KEGG pathway lvr00280
Class: Metabolism > Amino acid metabolism

## Modules complete in this genome
  Propanoyl-CoA metabolism, propanoyl-CoA => succinyl-CoA (M00741)
